Fatty acid beta-oxidation in Legionella adelaidensis

Class: Lipid metabolism. Proteins placed by automatic annotation (unreviewed entries).

Member: long-chain-acyl-CoA dehydrogenase (EC 1.3.8.8); medium-chain acyl-CoA dehydrogenase (EC 1.3.8.7). Genes: fadE_2 (Lade_2187, A0A0W0R1J5), fadE_1 (Lade_0644, A0A0W0R4M3)
  a long-chain 2,3-saturated fatty acyl-CoA + oxidized [electron-transfer flavoprotein] + H(+) = a long-chain (2E)-enoyl-CoA + reduced [electron-transfer flavoprotein] [RHEA:17721]
  a medium-chain 2,3-saturated fatty acyl-CoA + oxidized [electron-transfer flavoprotein] + H(+) = a medium-chain (2E)-enoyl-CoA + reduced [electron-transfer flavoprotein] [RHEA:14477]
Member: 3-hydroxyacyl-CoA dehydrogenase (EC 1.1.1.35). Genes: yfcX (Lade_1603, A0A0W0R1Z9), fadB (Lade_0515, A0A0W0R441)
  a (3S)-3-hydroxyacyl-CoA + NAD(+) = a 3-oxoacyl-CoA + NADH + H(+) [RHEA:22432]
